L-isoleucine biosynthesis in Halostreptopolyspora alba

Class: Amino-acid biosynthesis. Proteins placed by automatic annotation (unreviewed entries).

Sub-pathway: 2-oxobutanoate from pyruvate
Step 1 of 3: (R)-citramalate synthase (EC 2.3.3.21). Genes: EFW17_11135 (A0A3N0EAE6)
  pyruvate + acetyl-CoA + H2O = (3R)-citramalate + CoA + H(+) [RHEA:19045]

Sub-pathway: L-isoleucine from 2-oxobutanoate
Step 1 of 4: acetolactate synthase (EC 2.2.1.6). Genes: EFW17_11180 (A0A3N0EAF3), ilvN (EFW17_11175, A0A3N0EAF4)
  2 pyruvate + H(+) = (2S)-2-acetolactate + CO2 [RHEA:25249]
Step 2 of 4: ketol-acid reductoisomerase (NADP(+)) (EC 1.1.1.86); ketol-acid reductoisomerase [NAD(P)(+)] (EC 1.1.1.383). Genes: ilvC (EFW17_11170, A0A3N0EAK6)
  (2R)-2,3-dihydroxy-3-methylbutanoate + NADP(+) = (2S)-2-acetolactate + NADPH + H(+) [RHEA:22068]
  (2R,3R)-2,3-dihydroxy-3-methylpentanoate + NADP(+) = (S)-2-ethyl-2-hydroxy-3-oxobutanoate + NADPH + H(+) [RHEA:13493]
Step 3 of 4: dihydroxy-acid dehydratase (EC 4.2.1.9). Genes: ilvD (EFW17_00315, A0A3N0EHG6)
  (2R)-2,3-dihydroxy-3-methylbutanoate = 3-methyl-2-oxobutanoate + H2O [RHEA:24809]
  (2R,3R)-2,3-dihydroxy-3-methylpentanoate = (S)-3-methyl-2-oxopentanoate + H2O [RHEA:27694]
Step 4 of 4: branched-chain-amino-acid transaminase (EC 2.6.1.42). Genes: EFW17_20080 (A0A3N0E339), EFW17_11150 (A0A3N0EAK7)
  L-isoleucine + 2-oxoglutarate = (S)-3-methyl-2-oxopentanoate + L-glutamate [RHEA:24801]
  L-valine + 2-oxoglutarate = 3-methyl-2-oxobutanoate + L-glutamate [RHEA:24813]
  L-leucine + 2-oxoglutarate = 4-methyl-2-oxopentanoate + L-glutamate [RHEA:18321]
